Folate biosynthesis in Akkermansiaceae bacterium AJA081-3

Genome GCA_017798145.1 (Verrucomicrobiota); 7 of 9 orthologous groups present.

- FolE2, GTP cyclohydrolase II (COG1469; EC 3.5.4.16): HZ994_15430 (QTN33641.1, 258 aa)
- NIF3, GTP cyclohydrolase II (COG0327; EC 3.5.4.16): HZ994_08850 (QTN32433.1, 251 aa)
- FolB, Dihydroneopterin aldolase (COG1539; EC 4.1.2.25): HZ994_03640 (QTN31457.1, 123 aa)
- FolK, 7,8-dihydro-6-hydroxymethylpterin-pyrophosphokinase (COG0801; EC 2.7.6.3): HZ994_05020 (QTN31711.1, 139 aa)
- FolP, Dihydropteroate synthase (COG0294; EC 2.5.1.15): HZ994_05790 (QTN34326.1, 276 aa)
- FolC, Folylpolyglutamate synthase/Dihydrofolate synthase (COG0285; EC 6.3.2.12;EC 6.3.2.17): HZ994_10030 (QTN32655.1, 405 aa)
- FolA, Dihydrofolate reductase (COG0262; EC 1.5.1.3): HZ994_09950 (QTN32642.1, 156 aa)
Not found in this genome: FolE (COG0302), PhoA (COG1785)
